MapMan bin: Vesicle trafficking > post-Golgi trafficking > target membrane fusion > regulation
Species: Oryza brachyantha
Database: MapMan bin assignment (PLAZA 5.0)
Identifier: 22.3.5.2
Parent bin: Vesicle trafficking > post-Golgi trafficking > target membrane fusion
Child terms with annotated genes: Vesicle trafficking > post-Golgi trafficking > target membrane fusion > regulation > regulatory protein (VPS45) (1); Vesicle trafficking > post-Golgi trafficking > target membrane fusion > regulation > tethering factor (TNO1) (1); Vesicle trafficking > post-Golgi trafficking > target membrane fusion > regulation > regulatory protein (TMS) (2); Vesicle trafficking > post-Golgi trafficking > target membrane fusion > regulation > regulatory ATPase (NSF/SEC18) (1); Vesicle trafficking > post-Golgi trafficking > target membrane fusion > regulation > regulatory protein (alpha-SNAP/SEC17) (1)

Vesicle trafficking > post-Golgi trafficking > target membrane fusion > regulation > regulatory protein (VPS45) (1):
- OB02G21320

Vesicle trafficking > post-Golgi trafficking > target membrane fusion > regulation > tethering factor (TNO1) (1):
- LOC102718898 (myosin-3)

Vesicle trafficking > post-Golgi trafficking > target membrane fusion > regulation > regulatory protein (TMS) (2):
- OB07G32850
- LOC102699774 (uncharacterized LOC102699774)

Vesicle trafficking > post-Golgi trafficking > target membrane fusion > regulation > regulatory ATPase (NSF/SEC18) (1):
OB05G30590

Vesicle trafficking > post-Golgi trafficking > target membrane fusion > regulation > regulatory protein (alpha-SNAP/SEC17) (1):
- LOC102712100 (alpha-soluble NSF attachment protein 2)
